Ubiquinone biosynthesis in Martinezella miluonensis

Class: Cofactor biosynthesis. Proteins placed by automatic annotation (unreviewed entries).

Member: 4-hydroxybenzoate polyprenyltransferase (EC 2.5.1.39). Genes: ubiA (GA0061102_101066, A0A1C3V9K8)
  all-trans-octaprenyl diphosphate + 4-hydroxybenzoate = 4-hydroxy-3-(all-trans-octaprenyl)benzoate + diphosphate [RHEA:27782]
Member: 2-methoxy-6-polyprenyl-1,4-benzoquinol methylase (EC 2.1.1.201); demethylmenaquinone methyltransferase (EC 2.1.1.163). Genes: ubiE (GA0061102_1001223, A0A1C3TZ38)
  a 2-methoxy-6-(all-trans-polyprenyl)benzene-1,4-diol + S-adenosyl-L-methionine = a 5-methoxy-2-methyl-3-(all-trans-polyprenyl)benzene-1,4-diol + S-adenosyl-L-homocysteine + H(+) [RHEA:28286]
  a 2-demethylmenaquinol + S-adenosyl-L-methionine = a menaquinol + S-adenosyl-L-homocysteine + H(+) [RHEA:42640]
Member: 3-demethylubiquinol 3-O-methyltransferase (EC 2.1.1.64); 2-polyprenyl-6-hydroxyphenol methylase (EC 2.1.1.222). Genes: ubiG (GA0061102_106110, A0A1C3X6D8)
  a 3-demethylubiquinol + S-adenosyl-L-methionine = a ubiquinol + S-adenosyl-L-homocysteine + H(+) [RHEA:44380]
  a 3-(all-trans-polyprenyl)benzene-1,2-diol + S-adenosyl-L-methionine = a 2-methoxy-6-(all-trans-polyprenyl)phenol + S-adenosyl-L-homocysteine + H(+) [RHEA:31411]
Other members. Genes: GA0061102_1001224 (A0A1C3TZ44), GA0061102_105826 (A0A1C3X574), GA0061102_106414 (A0A1C3X7Z0)
